Phosphatidylcholine biosynthesis in Smittium simulii

Class: Phospholipid metabolism. Proteins placed by automatic annotation (unreviewed entries).

Member: phosphatidylethanolamine N-methyltransferase (EC 2.1.1.17). Genes: BB561_001515 (A0A2T9YUC3)
  a 1,2-diacyl-sn-glycero-3-phosphoethanolamine + S-adenosyl-L-methionine = a 1,2-diacyl-sn-glycero-3-phospho-N-methylethanolamine + S-adenosyl-L-homocysteine + H(+) [RHEA:11164]
Member: phosphatidyl-N-methylethanolamine N-methyltransferase (EC 2.1.1.71). Genes: BB561_001637 (A0A2T9YTS4)
  a 1,2-diacyl-sn-glycero-3-phospho-N,N-dimethylethanolamine + S-adenosyl-L-methionine = a 1,2-diacyl-sn-glycero-3-phosphocholine + S-adenosyl-L-homocysteine + H(+) [RHEA:32739]
  a 1,2-diacyl-sn-glycero-3-phospho-N-methylethanolamine + S-adenosyl-L-methionine = a 1,2-diacyl-sn-glycero-3-phospho-N,N-dimethylethanolamine + S-adenosyl-L-homocysteine + H(+) [RHEA:32735]
